L-cysteine biosynthesis in Bacillus swezeyi

Class: Amino-acid biosynthesis. Proteins placed by automatic annotation (unreviewed entries).

Sub-pathway: L-cysteine from L-serine
Step 1 of 2: serine O-acetyltransferase (EC 2.3.1.30). Genes: BW143_01725 (A0A1R1RNU0)
  L-serine + acetyl-CoA = O-acetyl-L-serine + CoA [RHEA:24560]
Step 2 of 2: cysteine synthase (EC 2.5.1.47). Genes: BW143_14790 (A0A1R1RWQ7), BW143_05975 (A0A1R1RYL0)
  O-acetyl-L-serine + hydrogen sulfide = L-cysteine + acetate [RHEA:14829]
